Organism: Deinococcus maricopensis DSM 21211. Proteins placed by automatic annotation (unreviewed entries).

Sub-pathway: L-homoserine from L-aspartate
Step 1 of 3: aspartate kinase (EC 2.7.2.4). Genes: Deima_1822 (E8U8T1)
  L-aspartate + ATP = 4-phospho-L-aspartate + ADP [RHEA:23776]
Step 2 of 3: aspartate-semialdehyde dehydrogenase (EC 1.2.1.11). Genes: asd (Deima_2680, E8UB72)
  L-aspartate 4-semialdehyde + phosphate + NADP(+) = 4-phospho-L-aspartate + NADPH + H(+) [RHEA:24284]

Sub-pathway: L-methionine from L-homocysteine (MetH route)
Step 1 of 1: methionine synthase (EC 2.1.1.13). Genes: Deima_1939 (E8U945)
  (6S)-5-methyl-5,6,7,8-tetrahydrofolate + L-homocysteine = (6S)-5,6,7,8-tetrahydrofolate + L-methionine [RHEA:11172]

Sub-pathway: O-acetyl-L-homoserine from L-homoserine
Step 1 of 1: homoserine O-acetyltransferase (EC 2.3.1.31). Genes: metXA (Deima_1892, E8U8Z8)
  L-homoserine + acetyl-CoA = O-acetyl-L-homoserine + CoA [RHEA:13701]

Not placed at a step:
Other members. Genes: Deima_1460 (E8U7S0)

Pathway: L-methionine biosynthesis via de novo pathway (amino-acid biosynthesis) in Deinococcus maricopensis DSM 21211.
